O-Antigen nucleotide sugar biosynthesis - Enterobacteriaceae bacterium S05
KEGG pathway ebu00541
Organism: Enterobacteriaceae bacterium S05 (Prokaryotes > Bacteria > Enterobacteria > unclassified Enterobacteriaceae)
Derived from the reference map by orthology, which does not show that the pathway is active here.
Class: Metabolism > Glycan biosynthesis and metabolism

## ADP-LDmanHep biosynthesis, sedoheptulose-7P => ADP-LDmanHep (module M00064, complete in this genome)
Step 1: Sedoheptulose 7-phosphate <=> D-glycero-beta-D-manno-Heptose 7-phosphate (R05645, EC 5.3.1.28). Catalysed by D-sedoheptulose 7-phosphate isomerase: gmhA (CUC76_10420).
Step 2: D-glycero-beta-D-manno-Heptose 7-phosphate => D-glycero-beta-D-manno-Heptose 1,7-bisphosphate. ATP + D-glycero-beta-D-manno-Heptose 7-phosphate <=> ADP + D-glycero-beta-D-manno-Heptose 1,7-bisphosphate (R05646, EC 2.7.1.167). Catalysed by D-beta-D-heptose 7-phosphate kinase / D-beta-D-heptose 1-phosphate adenosyltransferase: CUC76_19015.
Step 3: D-glycero-beta-D-manno-Heptose 1,7-bisphosphate => D-glycero-beta-D-manno-Heptose 1-phosphate. D-glycero-beta-D-manno-Heptose 1,7-bisphosphate + H2O <=> D-glycero-beta-D-manno-Heptose 1-phosphate + Orthophosphate (R05647, EC 3.1.3.82). Catalysed by D-glycero-D-manno-heptose 1,7-bisphosphate phosphatase: CUC76_10540.
Step 4: D-glycero-beta-D-manno-Heptose 1-phosphate => ADP-D-glycero-beta-D-manno-heptose. ATP + D-glycero-beta-D-manno-Heptose 1-phosphate <=> Diphosphate + ADP-D-glycero-beta-D-manno-heptose (R05644, EC 2.7.7.70). Catalysed by D-beta-D-heptose 7-phosphate kinase / D-beta-D-heptose 1-phosphate adenosyltransferase: CUC76_19015.
Step 5: ADP-D-glycero-beta-D-manno-heptose <=> ADP-L-glycero-beta-D-manno-heptose (R05176, EC 5.1.3.20). Catalysed by ADP-L-glycero-D-manno-heptose 6-epimerase: CUC76_16310.

## CMP-KDO biosynthesis, ribulose-5P => CMP-KDO (module M00063, complete in this genome)
Step 1: D-Ribulose 5-phosphate <=> D-Arabinose 5-phosphate. D-Arabinose 5-phosphate <=> D-Ribulose 5-phosphate (R01530, EC 5.3.1.13). Catalysed by arabinose-5-phosphate isomerase: CUC76_18265.
Step 2: D-Arabinose 5-phosphate => 3-Deoxy-D-manno-octulosonate 8-phosphate. 3-Deoxy-D-manno-octulosonate 8-phosphate + Orthophosphate <=> Phosphoenolpyruvate + D-Arabinose 5-phosphate + H2O (R03254, EC 2.5.1.55). Catalysed by 2-dehydro-3-deoxyphosphooctonate aldolase (KDO 8-P synthase): CUC76_25320.
Step 3: 3-Deoxy-D-manno-octulosonate 8-phosphate => 3-Deoxy-D-manno-octulosonate. 3-Deoxy-D-manno-octulosonate 8-phosphate + H2O <=> 3-Deoxy-D-manno-octulosonate + Orthophosphate (R03350, EC 3.1.3.45). Catalysed by 3-deoxy-D-manno-octulosonate 8-phosphate phosphatase (KDO 8-P phosphatase): CUC76_18260.
Step 4: 3-Deoxy-D-manno-octulosonate => CMP-3-deoxy-D-manno-octulosonate. CTP + 3-Deoxy-D-manno-octulosonate <=> Diphosphate + CMP-3-deoxy-D-manno-octulosonate (R03351, EC 2.7.7.38). Catalysed by 3-deoxy-manno-octulosonate cytidylyltransferase (CMP-KDO synthetase): CUC76_06575.

## dTDP-L-Rha biosynthesis, Glc-1P => dTDP-L-Rha (module M00793, complete in this genome)
Step 1: D-Glucose 1-phosphate => dTDP-glucose. dTTP + D-Glucose 1-phosphate <=> Diphosphate + dTDP-glucose (R02328, EC 2.7.7.24). Catalysed by glucose-1-phosphate thymidylyltransferase: rfbA (CUC76_14665), rfbA (CUC76_23995).
Step 2: dTDP-glucose => dTDP-4-oxo-6-deoxy-D-glucose. dTDP-glucose <=> dTDP-4-oxo-6-deoxy-D-glucose + H2O (R06513, EC 4.2.1.46). Catalysed by dTDP-glucose 4,6-dehydratase: CUC76_14670, rfbB (CUC76_23990).
Step 3: dTDP-4-oxo-6-deoxy-D-glucose <=> dTDP-4-dehydro-beta-L-rhamnose (R06514, EC 5.1.3.13). Catalysed by dTDP-4-dehydrorhamnose 3,5-epimerase: rfbC (CUC76_24005).
Step 4: dTDP-4-dehydro-beta-L-rhamnose => dTDP-L-rhamnose. dTDP-L-rhamnose + NADP+ <=> dTDP-4-dehydro-beta-L-rhamnose + NADPH + H+ (R02777, EC 1.1.1.133). Catalysed by dTDP-4-dehydrorhamnose reductase: CUC76_24000.

## dTDP-D-Fuc4NAc biosynthesis, Glc-1P => dTDP-D-Fuc4NAc (module M01025, complete in this genome)
Step 1: D-Glucose 1-phosphate => dTDP-glucose. Reaction R02328 (rfbA), as in step 1 of module M00793.
Step 2: dTDP-glucose => dTDP-4-oxo-6-deoxy-D-glucose. Reaction R06513 (CUC76_14670, rfbB), as in step 2 of module M00793.
Step 3: dTDP-4-oxo-6-deoxy-D-glucose => dTDP-4-amino-4,6-dideoxy-D-galactose. dTDP-4-amino-4,6-dideoxy-D-galactose + 2-Oxoglutarate <=> dTDP-4-oxo-6-deoxy-D-glucose + L-Glutamate (R04438, EC 2.6.1.59). Catalysed by dTDP-4-amino-4,6-dideoxygalactose transaminase: CUC76_14655.
Step 4: dTDP-4-amino-4,6-dideoxy-D-galactose => dTDP-4-acetamido-4,6-dideoxy-alpha-D-galactose. Acetyl-CoA + dTDP-4-amino-4,6-dideoxy-D-galactose <=> CoA + dTDP-4-acetamido-4,6-dideoxy-alpha-D-galactose (R10142, EC 2.3.1.210). Catalysed by dTDP-4-amino-4,6-dideoxy-D-galactose acyltransferase: CUC76_14660.

## UDP-ManNAcA biosynthesis, UDP-GlcNAc => UDP-ManNAcA (module M01014, complete in this genome)
Step 1: UDP-N-acetyl-alpha-D-glucosamine <=> UDP-N-acetyl-D-mannosamine (R00420, EC 5.1.3.14). Catalysed by UDP-N-acetylglucosamine 2-epimerase (non-hydrolysing): CUC76_14680.
Step 2: UDP-N-acetyl-D-mannosamine => UDP-N-acetyl-D-mannosaminouronate. UDP-N-acetyl-D-mannosamine + 2 NAD+ + H2O <=> UDP-N-acetyl-D-mannosaminouronate + 2 NADH + 2 H+ (R03317, EC 1.1.1.336). Catalysed by UDP-N-acetyl-D-mannosaminuronic acid dehydrogenase: CUC76_14675.

## Und-P-alpha-L-Ara4N biosynthesis, UDP-Glc => UDP-L-Ara4FN => Und-P-alpha-L-Ara4N (module M00761, partly present)
Step 1: UDP-glucose => UDP-glucuronate. UDP-glucose + H2O + 2 NAD+ <=> UDP-glucuronate + 2 NADH + 2 H+ (R00286, EC 1.1.1.22). Catalysed by UDPglucose 6-dehydrogenase: CUC76_23980.
Step 2: UDP-glucuronate => UDP-L-Ara4O. Reaction R07658. No gene is listed for this step.
Step 3: UDP-L-Ara4O => UDP-L-Ara4N. UDP-L-Ara4O + L-Glutamate <=> UDP-L-Ara4N + 2-Oxoglutarate (R07659, EC 2.6.1.87). Catalysed by UDP-4-amino-4-deoxy-L-arabinose-oxoglutarate aminotransferase: CUC76_16935.
Step 4: UDP-L-Ara4N => UDP-L-Ara4FN. Reaction R07660. No gene is listed for this step.
Step 5: UDP-L-Ara4FN => Undecaprenyl phosphate alpha-L-Ara4FN. UDP-L-Ara4FN + di-trans,poly-cis-Undecaprenyl phosphate <=> Undecaprenyl phosphate alpha-L-Ara4FN + UDP (R07661, EC 2.4.2.53). Catalysed by undecaprenyl-phosphate 4-deoxy-4-formamido-L-arabinose transferase: CUC76_16940.
Step 6: Undecaprenyl phosphate alpha-L-Ara4FN => Undecaprenyl phosphate alpha-L-Ara4N. Undecaprenyl phosphate alpha-L-Ara4FN + H2O <=> Undecaprenyl phosphate alpha-L-Ara4N + Formate (R07662, EC 3.5.1.-). Catalysed by undecaprenyl phosphate-alpha-L-ara4FN deformylase: CUC76_16950.

## GDP-DDmanHep biosynthesis, sedoheptulose-7P => GDP-DDmanHep (module M01028, partly present)
Step 1: Sedoheptulose 7-phosphate <=> D-glycero-alpha-D-manno-Heptose 7-phosphate (R09769, EC 5.3.1.28). Catalysed by D-sedoheptulose 7-phosphate isomerase: gmhA.
Step 2: D-glycero-alpha-D-manno-Heptose 7-phosphate => D-glycero-alpha-D-manno-Heptose 1,7-bisphosphate. Reaction R09770. No gene is listed for this step.
Step 3: D-glycero-alpha-D-manno-Heptose 1,7-bisphosphate => D-glycero-alpha-D-manno-Heptose 1-phosphate. D-glycero-alpha-D-manno-Heptose 1,7-bisphosphate + H2O <=> D-glycero-alpha-D-manno-Heptose 1-phosphate + Orthophosphate (R09771, EC 3.1.3.83). Catalysed by D-glycero-D-manno-heptose 1,7-bisphosphate phosphatase: CUC76_10540.
Step 4: D-glycero-alpha-D-manno-Heptose 1-phosphate => GDP-D-glycero-alpha-D-manno-heptose. Reaction R09772. No gene is listed for this step.

## Further reactions
- N-Acetyl-D-mannosamine => N-Acetyl-D-mannosamine 6-phosphate. ATP + N-Acetyl-D-mannosamine <=> ADP + N-Acetyl-D-mannosamine 6-phosphate (R02705, EC 2.7.1.60). Catalysed by N-acylmannosamine kinase: CUC76_18160.
- N-Acetylneuraminate => N-Acetyl-D-mannosamine. N-Acetylneuraminate <=> N-Acetyl-D-mannosamine + Pyruvate (R01811, EC 4.1.3.3). Catalysed by N-acetylneuraminate lyase: nanA (CUC76_18145).
- D-Glucose 1-phosphate <=> UDP-glucose. UTP + D-Glucose 1-phosphate <=> Diphosphate + UDP-glucose (R00289, EC 2.7.7.9). Catalysed by UTP--glucose-1-phosphate uridylyltransferase: CUC76_23910, galU (CUC76_25470).
- N-Acetyl-alpha-D-glucosamine 1-phosphate => UDP-N-acetyl-alpha-D-glucosamine. UTP + N-Acetyl-alpha-D-glucosamine 1-phosphate <=> Diphosphate + UDP-N-acetyl-alpha-D-glucosamine (R00416, EC 2.7.7.23). Catalysed by bifunctional UDP-N-acetylglucosamine pyrophosphorylase / glucosamine-1-phosphate N-acetyltransferase: glmU (CUC76_15495).

## Modules complete in this genome
- CMP-KDO biosynthesis, ribulose-5P => CMP-KDO (M00063)
- ADP-LDmanHep biosynthesis, sedoheptulose-7P => ADP-LDmanHep (M00064)
- dTDP-L-Rha biosynthesis, Glc-1P => dTDP-L-Rha (M00793)
- UDP-ManNAcA biosynthesis, UDP-GlcNAc => UDP-ManNAcA (M01014)
- dTDP-D-Fuc4NAc biosynthesis, Glc-1P => dTDP-D-Fuc4NAc (M01025)
